beta-Alanine metabolism in Thermococcus sp. AM4
Subsystem of Path2Models BMID000000141656, a genome-scale metabolic model of Thermococcus sp. AM4. It holds 3 reactions and 5 genes.
The model assigns no subsystems; reactions are grouped by the KEGG pathway of their KEGG reaction, so a group may be only a fragment of its pathway. Arrows are two-way because the pipeline did not curate directions.

1. S-adenosylmethioninamine:spermidine 3-aminopropyltransferase (MNXR4895_i), EC 2.5.1.16, 2.5.1.22
   H(+) + 5'-S-methyl-5'-thioadenosine + spermine(4+) <-> spermidine(3+) + S-adenosylmethioninaminium  (intracellular)
   Genes: speE [TAM4_795]

2. beta-alanine:2-oxoglutarate aminotransferase (MNXR32735_i), EC 2.6.1.19, 2.6.1.55
   3-oxopropanoate + L-glutamate <-> beta-alanine zwitterion + 2-oxoglutarate  (intracellular)
   Genes: TAM4_RS09440 [TAM4_1225] or TAM4_RS08690 [TAM4_1269] or MetaCyc_GJBA_1736_MONOMER or MetaCyc_GJBA_1871_MONOMER

3. L-Alanine:3-oxopropanoate aminotransferase (MNXR738_i), EC 2.6.1.18
   3-oxopropanoate + L-alanine zwitterion <-> beta-alanine zwitterion + pyruvate  (intracellular)
   Genes: TAM4_RS09440 [TAM4_1225] or TAM4_RS08690 [TAM4_1269]